Pathway: D-Amino acid metabolism - Anaerocolumna chitinilytica
KEGG pathway acht00470
Organism: Anaerocolumna chitinilytica (Prokaryotes > Bacteria > Clostridia > Anaerocolumna)
The steps and any description are KEGG's general ones. This genome's genes are matched to them by orthology.
Class: Metabolism > Metabolism of other amino acids

Reactions:
L-Alanine <=> D-Alanine (R00401, EC 5.1.1.1). Catalysed by alanine racemase: alr (bsdcttw_33750).
D-Alanine => D-Alanyl-D-alanine. ATP + 2 D-Alanine <=> ADP + Orthophosphate + D-Alanyl-D-alanine (R01150, EC 6.3.2.4). Catalysed by D-alanine-D-alanine ligase: ddl (bsdcttw_48300), ddlA (bsdcttw_04570), bsdcttw_19020.
D-Glutamate => UDP-N-acetylmuramoyl-L-alanyl-D-glutamate. ATP + UDP-N-acetylmuramoyl-L-alanine + D-Glutamate <=> ADP + Orthophosphate + UDP-N-acetylmuramoyl-L-alanyl-D-glutamate (R02783, EC 6.3.2.9). Catalysed by UDP-N-acetylmuramoylalanine--D-glutamate ligase: murD (bsdcttw_32280).
L-Glutamate <=> D-Glutamate (R00260, EC 5.1.1.3). Catalysed by glutamate racemase: murI (bsdcttw_48290).
LL-2,6-Diaminoheptanedioate <=> meso-2,6-Diaminoheptanedioate (R02735, EC 5.1.1.7). Catalysed by diaminopimelate epimerase: dapF (bsdcttw_12280).
meso-2,6-Diaminoheptanedioate => L-Lysine. meso-2,6-Diaminoheptanedioate <=> L-Lysine + CO2 (R00451, EC 4.1.1.20). Catalysed by diaminopimelate decarboxylase: lysA_1 (bsdcttw_38890), bsdcttw_42780, lysA_2 (bsdcttw_45880).
